A KEGG organism pathway
Organism: Paenibacillus xylanexedens (Prokaryotes > Bacteria > Bacilli > Paenibacillus)
Derived from the reference map by orthology, which does not show that the pathway is active here.

Reaction sequence 1
1. Sulfate <=> Adenylyl sulfate. ATP + Sulfate <=> Diphosphate + Adenylyl sulfate (R00529, EC 2.7.7.4). Catalysed by sulfate adenylyltransferase: BS614_30110.
2. Adenylyl sulfate => 3'-Phosphoadenylyl sulfate. ATP + Adenylyl sulfate <=> ADP + 3'-Phosphoadenylyl sulfate (R00509, EC 2.7.1.25). Catalysed by adenylylsulfate kinase: BS614_13185.
3. 3'-Phosphoadenylyl sulfate => Sulfite. Thioredoxin + 3'-Phosphoadenylyl sulfate <=> Thioredoxin disulfide + Sulfite + Adenosine 3',5'-bisphosphate (R02021, EC 1.8.4.8). Catalysed by phosphoadenosine phosphosulfate reductase: BS614_30115.
4. Sulfite <=> Hydrogen sulfide. Hydrogen sulfide + 3 NADP+ + 3 H2O <=> Sulfite + 3 NADPH + 3 H+ (R00858, EC 1.8.1.2). Catalysed by sulfite reductase (NADPH) flavoprotein alpha-component: BS614_17180; sulfite reductase (NADPH) hemoprotein beta-component: BS614_17185.

Reaction sequence 2
1. L-Serine => O-Acetyl-L-serine. L-Serine + Acetyl-CoA <=> O-Acetyl-L-serine + CoA (R00586, EC 2.3.1.30). Catalysed by serine O-acetyltransferase: BS614_30385.
2. O-Acetyl-L-serine + Hydrogen sulfide => L-Cysteine. O-Acetyl-L-serine + Hydrogen sulfide <=> L-Cysteine + Acetate (R00897, EC 2.5.1.47). Catalysed by cysteine synthase: BS614_03360, BS614_23375.

Further reactions
- 3'-Phosphoadenylyl sulfate => Adenylyl sulfate. 3'-Phosphoadenylyl sulfate + H2O <=> Adenylyl sulfate + Orthophosphate (R00508, EC 3.1.3.7). Catalysed by bifunctional oligoribonuclease and PAP phosphatase NrnA: BS614_15245.
- O-Succinyl-L-homoserine + Hydrogen sulfide => Succinate + L-Homocysteine. O-Succinyl-L-homoserine + Hydrogen sulfide <=> L-Homocysteine + Succinate (R01288, EC 2.5.1.48). Catalysed by cystathionine gamma-synthase: BS614_12905.
- L-Homocysteine => Hydrogen sulfide. L-Homocysteine + H2O <=> Hydrogen sulfide + Ammonia + 2-Oxobutanoate (R01283, EC 4.4.1.2). Catalysed by cystathionine gamma-lyase / homocysteine desulfhydrase: BS614_24800.
- Thiosulfate => Sulfite. Thiosulfate + Cyanide ion <=> Sulfite + Thiocyanate (R01931, EC 2.8.1.1). Catalysed by thiosulfate/3-mercaptopyruvate sulfurtransferase: BS614_25450.
- L-Homoserine => O-Succinyl-L-homoserine. Succinyl-CoA + L-Homoserine <=> CoA + O-Succinyl-L-homoserine (R01777, EC 2.3.1.46). Catalysed by homoserine O-acetyltransferase/O-succinyltransferase: BS614_18925, BS614_19945; homoserine O-succinyltransferase/O-acetyltransferase: BS614_12900.
- Alkanesulfonate => Sulfite. Alkanesulfonate + Reduced FMN + Oxygen <=> Aldehyde + FMN + Sulfite + H2O (R07210, EC 1.14.14.5). Catalysed by FMN reductase: BS614_27945; alkanesulfonate monooxygenase: BS614_23530, BS614_26185.
- Methanesulfonic acid => Sulfite. Methanesulfonic acid + Reduced FMN + Oxygen <=> FMN + Sulfite + H2O + Formaldehyde (R10206, EC 1.14.14.34, 1.14.14.5). Catalysed by FMN reductase: BS614_27945; alkanesulfonate monooxygenase: BS614_23530, BS614_26185.

Other genes on the map
- BS614_06155: sulfate transporter subunit [K23163]
- BS614_11115: sulfate ABC transporter substrate-binding protein [K23163]
- BS614_06160: sulfate ABC transporter permease subunit CysT [K02046]
- BS614_11100: sulfate ABC transporter permease subunit CysT [K02046]
- BS614_06165: sulfate ABC transporter permease subunit CysW [K02047]
- BS614_11105: sulfate ABC transporter [K02047]
- BS614_11110: molybdenum ABC transporter ATP-binding protein [K02045; EC 7.3.2.3]

This pathway is Sulfur metabolism - Paenibacillus xylanexedens.
KEGG pathway pxl00920
Class: Metabolism > Energy metabolism

Modules complete in this genome
- Cysteine biosynthesis, serine => cysteine (M00021)
- Assimilatory sulfate reduction, sulfate => H2S (M00176)
